Pathway: Biotin metabolism - Streptococcus pasteurianus
KEGG pathway stb00780
Organism: Streptococcus pasteurianus (Prokaryotes > Bacteria > Bacilli > Streptococcus)
Genes are placed on KEGG's reference pathway by orthology. The organism may not use every step.
Class: Metabolism > Metabolism of cofactors and vitamins

Biotin (vitamin H or vitamin B7) is the essential cofactor of biotin-dependent carboxylases, such as pyruvate carboxylase and acetyl-CoA carboxylase. Mammals cannot synthesize biotin, while in bacteria, fungi, and plants it is synthesized from pimelate thioester through different pathways. In E. coli and many organisms, pimelate thioester is derived from malonyl-ACP. The pathway starts with the methylation to malonyl-ACP methyl ester, followed by the fatty acid chain elongation cycle to form pimeloyl-ACP methyl ester, which is then demethylated to form pimeloyl-ACP. Pimeloyl-ACP is converted to biotin through the final four steps in the biotin bicyclic ring assembly, which are conserved among biotin-producing organisms. In B. subtilis, biotin is derived from pimeloyl-ACP formed by oxidative cleavage of long-chain acyl-ACPs. Some bacteria synthesize biotin from pimeloyl-CoA derived from pimelate. Biotin is covalently attached to biotin-dependent carboxylase by biotin protein ligase, also known as holocarboxylase synthase in mammals, to form an active holocarboxylase. After degradation of the biotinylated carboxylase into biocytin, it is further degraded by biotinidase to release free biotin, which is recycled in holocarboxylase synthesis. Biotin is catabolized by beta-oxidation of the valeric acid side chain or oxidation of sulfur in the heterocyclic ring.

Pimeloyl-ACP biosynthesis, BioC-BioH pathway, malonyl-ACP => pimeloyl-ACP (module M00572, partly present)
Step 1: Malonyl-[acyl-carrier protein] => Malonyl-[acp] methyl ester. Reaction R09543. No gene is listed for this step.
Step 2: Malonyl-[acp] methyl ester => 3-Ketoglutaryl-[acp] methyl ester. Malonyl-[acp] methyl ester + Malonyl-[acyl-carrier protein] <=> 3-Ketoglutaryl-[acp] methyl ester + CO2 + Acyl-carrier protein (R10115, EC 2.3.1.179). Catalysed by 3-oxoacyl-[acyl-carrier-protein] synthase II: fabF (SGPB_0293).
Step 3: 3-Ketoglutaryl-[acp] methyl ester => 3-Hydroxyglutaryl-[acp] methyl ester. 3-Ketoglutaryl-[acp] methyl ester + NADPH + H+ <=> 3-Hydroxyglutaryl-[acp] methyl ester + NADP+ (R10116, EC 1.1.1.100). Catalysed by 3-oxoacyl-[acyl-carrier protein] reductase: fabG.1 (SGPB_0292), fabG.2 (SGPB_1540).
Step 4: 3-Hydroxyglutaryl-[acp] methyl ester => Enoylglutaryl-[acp] methyl ester. 3-Hydroxyglutaryl-[acp] methyl ester <=> Enoylglutaryl-[acp] methyl ester + H2O (R10117, EC 4.2.1.59). Catalysed by 3-hydroxyacyl-[acyl-carrier-protein] dehydratase: fabZ (SGPB_0295).
Step 5: Enoylglutaryl-[acp] methyl ester => Glutaryl-[acp] methyl ester. Reaction R10118. No gene is listed for this step.
Step 6: Glutaryl-[acp] methyl ester => 3-Ketopimeloyl-[acp] methyl ester. Glutaryl-[acp] methyl ester + Malonyl-[acyl-carrier protein] <=> 3-Ketopimeloyl-[acp] methyl ester + CO2 + Acyl-carrier protein (R10119, EC 2.3.1.179). Catalysed by 3-oxoacyl-[acyl-carrier-protein] synthase II: fabF.
Step 7: 3-Ketopimeloyl-[acp] methyl ester => 3-Hydroxypimeloyl-[acp] methyl ester. 3-Ketopimeloyl-[acp] methyl ester + NADPH + H+ <=> 3-Hydroxypimeloyl-[acp] methyl ester + NADP+ (R10120, EC 1.1.1.100). Catalysed by 3-oxoacyl-[acyl-carrier protein] reductase: fabG.1, fabG.2.
Step 8: 3-Hydroxypimeloyl-[acp] methyl ester => Enoylpimeloyl-[acp] methyl ester. 3-Hydroxypimeloyl-[acp] methyl ester <=> Enoylpimeloyl-[acp] methyl ester + H2O (R10121, EC 4.2.1.59). Catalysed by 3-hydroxyacyl-[acyl-carrier-protein] dehydratase: fabZ.
Step 9: Enoylpimeloyl-[acp] methyl ester => Pimeloyl-[acyl-carrier protein] methyl ester. Reaction R10122. No gene is listed for this step.
Step 10: Pimeloyl-[acyl-carrier protein] methyl ester => Pimeloyl-[acyl-carrier protein]. Reaction R09725. No gene is listed for this step.

Further reactions
- 7,8-Diaminononanoate => Dethiobiotin. ATP + 7,8-Diaminononanoate + CO2 <=> ADP + Orthophosphate + Dethiobiotin (R03182, EC 6.3.3.3). Catalysed by dethiobiotin synthetase: bioD (SGPB_1744).
- Dethiobiotin => Biotin. Dethiobiotin + Sulfur donor + 2 S-Adenosyl-L-methionine + 2 e- + 2 H+ <=> Biotin + 2 L-Methionine + 2 5'-Deoxyadenosine (R01078, EC 2.8.1.6). Catalysed by biotin synthase: bioB (SGPB_1745).
- 8-Amino-7-(carboxyamino)nonanoate => Dethiobiotin. 8-Amino-7-(carboxyamino)nonanoate + ATP <=> Dethiobiotin + ADP + Orthophosphate (R12934, EC 6.3.3.3). Catalysed by dethiobiotin synthetase: bioD.
- Biotin => Biotinyl-5'-AMP. ATP + Biotin <=> Diphosphate + Biotinyl-5'-AMP (R01074, EC 6.3.4.15). Catalysed by BirA family transcriptional regulator, biotin operon repressor / biotin---[acetyl-CoA-carboxylase] ligase: birA (SGPB_0636).
- Biotinyl-5'-AMP => Holo-[carboxylase]. Biotinyl-5'-AMP + Apo-[carboxylase] <=> AMP + Holo-[carboxylase] (R05145, EC 6.3.4.15). Catalysed by BirA family transcriptional regulator, biotin operon repressor / biotin---[acetyl-CoA-carboxylase] ligase: birA.

Compounds on the reference map, across all species
L-Lysine; Urea; Biotin; 7,8-Diaminononanoate; Pimeloyl-CoA; 8-Amino-7-oxononanoate; Malonyl-[acyl-carrier protein]; Biotinyl-CoA; Dethiobiotin; Pimelate; Biocytin; Biotinyl-5'-AMP; Holo-[carboxylase]; Malonyl-[acp] methyl ester; Pimeloyl-[acyl-carrier protein]; Pimeloyl-[acyl-carrier protein] methyl ester; 3-Ketoglutaryl-[acp] methyl ester; 3-Hydroxyglutaryl-[acp] methyl ester; Enoylglutaryl-[acp] methyl ester; Glutaryl-[acp] methyl ester; 3-Ketopimeloyl-[acp] methyl ester; 3-Hydroxypimeloyl-[acp] methyl ester; Enoylpimeloyl-[acp] methyl ester; Bisnorbiotin; Tetranorbiotin; Biotin sulfoxide; Biotin sulfone; Long-chain acyl-[acyl-carrier protein]
